Vesicle trafficking > endocytic trafficking > ubiquitylated cargo adaptation > cargo deubiquitination
Musa acuminata, MapMan bin assignment (PLAZA 5.0)

Identifier: 22.4.3.2
Parent bin: Vesicle trafficking > endocytic trafficking > ubiquitylated cargo adaptation
Child terms with annotated genes: Vesicle trafficking > endocytic trafficking > ubiquitylated cargo adaptation > cargo deubiquitination > deubiquitinase (AMSH) (4); Vesicle trafficking > endocytic trafficking > ubiquitylated cargo adaptation > cargo deubiquitination > deubiquitinase recruiting protein (BRO1) (3)

Vesicle trafficking > endocytic trafficking > ubiquitylated cargo adaptation > cargo deubiquitination > deubiquitinase (AMSH) (4):
Ma03_g25510, Ma05_g08750, Ma08_g17840, Ma10_g19810

Vesicle trafficking > endocytic trafficking > ubiquitylated cargo adaptation > cargo deubiquitination > deubiquitinase recruiting protein (BRO1) (3):
Ma05_g17070, Ma11_g01790, Ma11_g20500
